A KEGG organism pathway
Organism: Phodopus roborovskii (desert hamster) (Eukaryotes > Animals > Mammals > Rodents)
Derived from the reference map by orthology, which does not show that the pathway is active here.

[Genes]
  Wnt3 (127217608): proto-oncogene Wnt-3 [K00312]
  Wnt3a (127219219): protein Wnt-3a [K00312]
  Hmox1 (127237569): heme oxygenase 1 [K00510; EC 1.14.14.18]
  Dnmt1 (127231259): DNA (cytosine-5)-methyltransferase 1 [K00558; EC 2.1.1.37]
  Pik3cd (127213428): phosphatidylinositol 4,5-bisphosphate 3-kinase catalytic subunit delta isoform [K00922; EC 2.7.1.153]
  Pik3ca (127223328): phosphatidylinositol 4,5-bisphosphate 3-kinase catalytic subunit alpha isoform isoform X1 [K00922; EC 2.7.1.153]
  Pik3cb (127238024): phosphatidylinositol 4,5-bisphosphate 3-kinase catalytic subunit beta isoform [K00922; EC 2.7.1.153]
  Pten (127233551): phosphatidylinositol 3,4,5-trisphosphate 3-phosphatase and dual-specificity protein phosphatase PTEN [K01110; EC 3.1.3.16, 3.1.3.48, 3.1.3.67]
  Plcg1 (127224331): 1-phosphatidylinositol 4,5-bisphosphate phosphodiesterase gamma-1 [K01116; EC 3.1.4.11]
  Plau (127214114): urokinase-type plasminogen activator [K01348; EC 3.4.21.73]
  Mmp9 (127223690): matrix metalloproteinase-9 isoform X1 [K01403; EC 3.4.24.35]
  Gls2 (127215638): glutaminase liver isoform, mitochondrial isoform X1 [K01425; EC 3.5.1.2]
  Gls (127226207): glutaminase kidney isoform, mitochondrial isoform X1 [K01425; EC 3.5.1.2]
  Apc2 (127216626): adenomatous polyposis coli protein 2 [K02085]
  Apc (127235137): adenomatous polyposis coli protein isoform X1 [K02085]
  Cdk6 (127216477): cyclin-dependent kinase 6 [K02091; EC 2.7.11.22]
  Bcl2 (127236284): apoptosis regulator Bcl-2 [K02161]
  Casp3 (127220536): caspase-3 [K02187; EC 3.4.22.56]
  Fzd3 (127230259): frizzled-3 isoform X1 [K02329]
  Mcl1 (127233051): myeloid leukemia cell differntiation protein MCL-1 [K02539]
  Nfkb1 (127222971): nuclear factor NF-kappa-B p105 subunit isoform X1 [K02580]
  Notch1 (127222633): Notch 1 [K02599]
  Pik3r2 (127217216): phosphatidylinositol 3-kinase regulatory subunit beta [K02649]
  Pik3r1 (127220972): phosphatidylinositol 3-kinase regulatory subunit alpha [K02649]
  Pik3r3 (127225197): phosphatidylinositol 3-kinase regulatory subunit gamma isoform X1 [K02649]
  Prkca (127218483): protein kinase C alpha type isoform X1 [K02677; EC 2.7.11.13]
  Hras (127228530): GTPase HRas [K02833]
  Sos1 (127217013): son of sevenless homolog 1 [K03099]
  Sos2 (127230645): son of sevenless homolog 2 isoform X1 [K03099]
  Pdgfa (127237325): platelet-derived growth factor subunit A isoform X1 [K04359]
  Egfr (127233970): epidermal growth factor receptor isoform X1 [K04361; EC 2.7.10.1]
  Pdgfra (127232306): platelet-derived growth factor receptor alpha isoform X1 [K04363; EC 2.7.10.1]
  Grb2 (127219174): growth factor receptor-bound protein 2 [K04364]
  Raf1 (127236205): RAF proto-oncogene serine/threonine-protein kinase isoform X1 [K04366; EC 2.7.11.1]
  Map2k1 (127231875): dual specificity mitogen-activated protein kinase kinase 1 isoform X1 [K04368; EC 2.7.12.2]
  Map2k2 (127216563): dual specificity mitogen-activated protein kinase kinase 2 [K04369; EC 2.7.12.2]
  127216731: mitogen-activated protein kinase 1 [K04371; EC 2.7.11.24]
  Mapk1 (127226948): mitogen-activated protein kinase 1 [K04371; EC 2.7.11.24]
  Mapk3 (127228340): mitogen-activated protein kinase 3 isoform X1 [K04371; EC 2.7.11.24]
  Myc (127235215): myc proto-oncogene protein [K04377]
  Stmn1 (127213196): stathmin 1 [K04381]
  Crk (127218905): adapter molecule crk isoform X1 [K04438]
  Crkl (127226930): crk-like protein [K04438]
  Rps6ka5 (127231066): LOW QUALITY PROTEIN: ribosomal protein S6 kinase alpha-5 [K04445; EC 2.7.11.1]
  Tp53 (127219059): cellular tumor antigen p53 isoform X1 [K04451]
  127231704: cellular tumor antigen p53-like [K04451]
  Mapk7 (127219167): mitogen-activated protein kinase 7 isoform X1 [K04464; EC 2.7.11.24]
  Crebbp (127219616): CREB-binding protein isoform X1 [K04498; EC 2.3.1.48]
  Ep300 (127225831): histone acetyltransferase p300 isoform X1 [K04498; EC 2.3.1.48]
  Ccnd1 (127228599): G1/S-specific cyclin-D1 [K04503]
  127213106: Ras homolog gene family, member A [K04513]
  127235572: Ras homolog gene family, member A [K04513]
  Rhoa (127236589): transforming protein RhoA [K04513]
  Rock1 (127234920): rho-associated protein kinase 1 isoform X1 [K04514; EC 2.7.11.39]
  Bmpr2 (127226346): bone morphogenetic protein receptor type-2 isoform X1 [K04671; EC 2.7.11.30]
  Stat3 (127216384): signal transducer and activator of transcription 3 isoform X1 [K04692]
  Socs1 (127219667): LOW QUALITY PROTEIN: suppressor of cytokine signaling 1 [K04694]
  127223018: LOW QUALITY PROTEIN: suppressor of cytokine signaling 1-like [K04694]
  Pim1 (127223906): serine/threonine-protein kinase pim-1 [K04702; EC 2.7.11.1]
  Atm (127231744): serine-protein kinase ATM [K04728; EC 2.7.11.1]
  Erbb2 (127215359): receptor tyrosine-protein kinase erbB-2 [K05083; EC 2.7.10.1]
  Erbb3 (127215621): receptor tyrosine-protein kinase erbB-3 [K05084; EC 2.7.10.1]
  Pdgfrb (127234263): platelet-derived growth factor receptor beta isoform X1 [K05089; EC 2.7.10.1]
  Fgfr3 (127233728): fibroblast growth factor receptor 3 isoform X1 [K05094; EC 2.7.10.1]
  Met (127215335): hepatocyte growth factor receptor [K05099; EC 2.7.10.1]
  Vegfa (127236801): vascular endothelial growth factor A [K05448]
  Efna2 (127216636): ephrin-A [K05462]
  Efna5 (127226749): ephrin-A [K05462]
  Efna1 (127232636): ephrin-A [K05462]
  Efna3 (127233101): ephrin-A [K05462]
  Efna4 (127233102): ephrin-A [K05462]
  127214162: ATP-dependent translocase ABCB1 [K05658; EC 7.6.2.2]
  127214171: LOW QUALITY PROTEIN: multidrug resistance protein 2-like [K05658; EC 7.6.2.2]
  Abcc1 (127238224): multidrug resistance-associated protein 1 isoform X1 [K05665; EC 7.6.2.3]
  Pak4 (127238823): LOW QUALITY PROTEIN: serine/threonine-protein kinase PAK 4 [K05734; EC 2.7.11.1]
  Rdx (127231736): radixin [K05762]
  Plcg2 (127234658): 1-phosphatidylinositol 4,5-bisphosphate phosphodiesterase gamma-2 [K05859; EC 3.1.4.11]
  Cdc25b (127221422): M-phase inducer phosphatase 2 [K05866; EC 3.1.3.48]
  Cdc25c (127235110): M-phase inducer phosphatase 3 [K05867; EC 3.1.3.48]
  Hdac2 (127215145): histone deacetylase 2 [K06067; EC 3.5.1.98]
  Hdac1 (127225404): histone deacetylase 1 [K06067; EC 3.5.1.98]
  Tnr (127223461): tenascin [K06252]
  Tnn (127223463): tenascin [K06252]
  Tnxb (127224308): tenascin [K06252]
  Tnc (127224876): tenascin [K06252]
  Cd44 (127222170): CD44 antigen isoform X1 [K06256]
  Shc1 (127233113): SHC-transforming protein 1 isoform X1 [K06279]
  Itga5 (127226174): integrin alpha-5 [K06484]
  Itgb3 (127217777): integrin beta-3 [K06493]
  Abl1 (127222749): tyrosine-protein kinase ABL1 [K06619; EC 2.7.10.2]
  E2f3 (127229376): transcription factor E2F3 isoform X1 [K06620]
  Cdkn1b (127212978): cyclin-dependent kinase inhibitor 1B [K06624]
  Cdkn1a (127224199): cyclin-dependent kinase inhibitor 1 [K06625]
  Ccne2 (127232242): G1/S-specific cyclin-E1 [K06626]
  127232412: G1/S-specific cyclin-E1 [K06626]
  Ccne1 (127238622): G1/S-specific cyclin-E1 [K06626]
  Mdm2 (127215724): E3 ubiquitin-protein ligase Mdm2 [K06643; EC 2.3.2.27]
  Cdc25a (127236150): M-phase inducer phosphatase 1 isoform X1 [K06645; EC 3.1.3.48]
  Irs2 (127220248): insulin receptor substrate 2 [K07187]
  Mtor (127213510): serine/threonine-protein kinase mTOR [K07203; EC 2.7.11.1]
  Rptor (127220055): regulatory-associated protein of mTOR [K07204]
  Ikbkb (127220313): inhibitor of nuclear factor kappa-B kinase subunit beta isoform X1 [K07209; EC 2.7.11.10]
  127217018: cytochrome P450 1B1 [K07410; EC 1.14.14.1]
  127225192: 1,25-dihydroxyvitamin D(3) 24-hydroxylase, mitochondrial [K07436; EC 1.14.15.16]
  127215288: vimentin [K07606]
  Vim (127237543): vimentin [K07606]
  Kras (127213087): GTPase KRas isoform X1 [K07827]
  Nras (127233129): GTPase NRas [K07828]
  Mmp16 (127232373): matrix metalloproteinase-16 (membrane-inserted) [K07996; EC 3.4.24.-]
  Ezr (127237738): ezrin [K08007]
  Ddit4 (127223999): DNA-damage-inducible transcript 4 [K08270]
  St14 (127231440): suppressor of tumorigenicity 14 protein [K08670; EC 3.4.21.109]
  Hmga2 (127215853): high mobility group AT-hook protein 2 [K09283]
  Hoxd10 (127222395): homrobox protein Hox-D10 [K09295]
  Zeb1 (127237395): zinc finger homeobox protein 1 [K09299]
  E2f2 (127213278): transcription factor E2F2 isoform X1 [K09389]
  Rassf1 (127236982): Ras association domain-containing protein 1 [K09850]
  Mdm4 (127236486): protein Mdm4 [K10127]
  Serpinb5 (127236294): serpin B5 [K10139]
  Ccng1 (127219416): cyclin G1 [K10145]
  Tp63 (127227018): tumor protein p63 [K10149]
  Ccnd2 (127213021): G1/S-specific cyclin-D2 [K10151]
  127227426: tropomyosin alpha-1 chain-like [K10373]
  Tpm1 (127231930): tropomyosin alpha-1 chain isoform X1 [K10373]
  Ube2i (127219518): ubiquitin-conjugating enzyme E2 I [K10577]
  Brca1 (127216728): breast cancer type 1 susceptibility protein [K10605; EC 2.3.2.27]
  Hdac5 (127217364): histone deacetylase 5 isoform X1 [K11406; EC 3.5.1.98]
  Hdac4 (127226699): histone deacetylase 4 isoform X1 [K11406; EC 3.5.1.98]
  Sirt1 (127224056): NAD-dependent protein deacetylase sirtuin-1 [K11411; EC 2.3.1.286]
  Ezh2 (127214236): LOW QUALITY PROTEIN: histone-lysine N-methyltransferase EZH2 [K11430; EC 2.1.1.356]
  127216130: LOW QUALITY PROTEIN: histone-lysine N-methyltransferase EZH2-like [K11430; EC 2.1.1.356]
  Bmi1 (127237456): polycomb group RING finger protein 4 [K11459]
  Dicer1 (127231114): endoribonuclease Dicer [K11592; EC 3.1.26.-]
  Ptgs2 (127223393): prostaglandin G/H synthase 2 [K11987; EC 1.14.99.1]
  Trim71 (127234800): E3 ubiquitin-protein ligase TRIM71 [K12035; EC 2.3.2.27]
  Marcks (127215146): LOW QUALITY PROTEIN: myristoylated alanine-rich C-kinase substrate [K12561]
  Hnrnpk (127229158): heterogeneous nuclear ribonucleoprotein K [K12886]
  Tgfb2 (127223750): transforming growth factor beta-2 proprotein isoform X1 [K13376]
  Slc7a1 (127237116): solute carrier family 7 (cationic amino acid transporter), member 1 [K13863]
  Bak1 (127224244): bcl-2 homologous antagonist/killer isoform X1 [K14021]
  Slc45a3 (127236409): solute carrier family 45, member 3 [K15379]
  Irs1 (127226500): insulin receptor substrate 1 [K16172]
  Bcl2l11 (127221472): Bcl-2-like protein 11 [K16341]
  Thbs1 (127221659): thrombospondin 1 [K16857]
  Pdcd4 (127233238): programmed cell death protein 4 [K16865]
  Timp3 (127237847): metalloproteinase inhibitor 3 [K16866]
  Spry2 (127230114): protein sprouty homolog 2 [K17383]
  Pdgfb (127225799): platelet-derived growth factor subunit B isoform X1 [K17386]
  Kif23 (127231852): kinesin-like protein KIF23 isoform X1 [K17387]
  Cdca5 (127227828): sororin [K17390]
  Igf2bp1 (127238423): insulin-like growth factor 2 mRNA-binding protein 1 [K17391]
  Dnmt3a (127220050): DNA (cytosine-5)-methyltransferase 3A [K17398; EC 2.1.1.37]
  Zfpm2 (127235289): zinc finger protein ZFPM2 [K17442]
  Shc4 (127221520): SHC-transforming protein 4 [K17449]
  E2f1 (127228116): transcription factor E2F1 [K17454]
  Bmf (127221652): Bcl-2-modifying factor [K17460]
  127227366: Bcl-2-modifying factor [K17460]
  Reck (127224606): reversion-inducing-cysteine-rich protein with kazal motifs [K17461]
  Prkce (127214920): protein kinase C epsilon type isoform X1 [K18050; EC 2.7.11.13]
  Prkcb (127228289): protein kinase C beta type [K19662; EC 2.7.11.13]
  Prkcg (127238613): protein kinase C gamma type [K19663; EC 2.7.11.13]
  Notch2 (127232833): Notch 2 [K20994]
  Notch3 (127216672): Notch 3 [K20995]
  Notch4 (127224295): Notch 4 [K20996]
  Fscn1 (127237101): fascin 1 [K23551]
  Zeb2 (127222547): zinc finger homeobox protein 2 [K23560]
  Sox4 (127229379): transcription factor SOX4 (SOX group C) [K23581]
  127214614: forkhead box protein P1 [K23582]
  Foxp1 (127236045): forkhead box protein P1 [K23582]

Name of this pathway: MicroRNAs in cancer - Phodopus roborovskii (desert hamster)
KEGG pathway prob05206
Class: Human Diseases > Cancer: overview
